MapMan bin: Cellular respiration > oxidative phosphorylation > alternative NAD(P)H dehydrogenase activities > type-II NAD(P)H dehydrogenase activities > NAD(P)H dehydrogenase (NDB)
Species: Amborella trichopoda
Database: MapMan bin assignment (PLAZA 5.0)
Identifier: 2.4.2.1.2
Parent bin: Cellular respiration > oxidative phosphorylation > alternative NAD(P)H dehydrogenase activities > type-II NAD(P)H dehydrogenase activities

Genes assigned to this bin (2):
- ATR0693G339
- ATR0693G094
